# Nucleotide excision repair - Rhodospirillum rubrum ATCC 11170
KEGG pathway rru03420
Organism: Rhodospirillum rubrum ATCC 11170 (Prokaryotes > Bacteria > Alphaproteobacteria > Rhodospirillum)
The steps and any description are KEGG's general ones. This genome's genes are matched to them by orthology.
Class: Genetic Information Processing > Replication and repair

Nucleotide excision repair (NER) is a mechanism to recognize and repair bulky DNA damage caused by compounds, environmental carcinogens, and exposure to UV-light. In humans hereditary defects in the NER pathway are linked to at least three diseases: xeroderma pigmentosum (XP), Cockayne syndrome (CS), and trichothiodystrophy (TTD). The repair of damaged DNA involves at least 30 polypeptides within two different sub-pathways of NER known as transcription-coupled repair (TCR-NER) and global genome repair (GGR-NER). TCR refers to the expedited repair of lesions located in the actively transcribed strand of genes by RNA polymerase II (RNAP II). In GGR-NER the first step of damage recognition involves XPC-hHR23B complex together with XPE complex (in prokaryotes, uvrAB complex). The following steps of GGR-NER and TCR-NER are similar.

Genes:
* Rru_A1726: Transcription-repair coupling factor [K03723; EC 5.6.2.4]
* Rru_A1752: Excinuclease ABC subunit A [K03701]
* Rru_A1133: Excinuclease ABC subunit B [K03702]
* Rru_A2220: Excinuclease ABC subunit C [K03703]
* Rru_A1536: ATP-dependent DNA helicase, Rep family [K03657; EC 5.6.2.4]
* Rru_A3514: DNA polymerase A [K02335; EC 2.7.7.7]
* Rru_A0939: DNA ligase (NAD+) [K01972; EC 6.5.1.2]
